Organism: Neisseria canis. Proteins placed by automatic annotation (unreviewed entries).

Sub-pathway: UDP from UMP (UMPK route)
Step 1 of 1: UMP kinase (EC 2.7.4.22). Genes: pyrH (NCTC10296_00129, A0A1X3CXR1)
  UMP + ATP = UDP + ADP [RHEA:24400]

Sub-pathway: CTP from UDP
Step 2 of 2: CTP synthase (glutamine hydrolyzing) (EC 6.3.4.2). Genes: pyrG (NCTC10296_02127, A0A1X3CSD3)
  UTP + L-glutamine + ATP + H2O = CTP + L-glutamate + ADP + phosphate + 2 H(+) [RHEA:26426]
  UTP + NH4(+) + ATP = CTP + ADP + phosphate + 2 H(+) [RHEA:16597]
  L-glutamine + H2O = L-glutamate + NH4(+) [RHEA:15889]

Pathway: CTP biosynthesis via de novo pathway (pyrimidine metabolism) in Neisseria canis.
